Pathway: Purine metabolism - Polyergus mexicanus
KEGG pathway pmec00230
Organism: Polyergus mexicanus (Eukaryotes > Animals > Insects > Hymenoptera)
Derived from the reference map by orthology, which does not show that the pathway is active here.
Class: Metabolism > Nucleotide metabolism

## De novo purine biosynthesis, PRPP + glutamine => IMP (module M00048, complete in this genome)
1. 5-Phospho-alpha-D-ribose 1-diphosphate + L-Glutamine => 5-Phosphoribosylamine. 5-Phosphoribosylamine + Diphosphate + L-Glutamate <=> L-Glutamine + 5-Phospho-alpha-D-ribose 1-diphosphate + H2O (R01072, EC 2.4.2.14). Catalysed by amidophosphoribosyltransferase: 138941707.
2. 5-Phosphoribosylamine => 5'-Phosphoribosylglycinamide. ATP + 5-Phosphoribosylamine + Glycine <=> ADP + Orthophosphate + 5'-Phosphoribosylglycinamide (R04144, EC 6.3.4.13). Catalysed by phosphoribosylamine--glycine ligase / phosphoribosylglycinamide formyltransferase / phosphoribosylformylglycinamidine cyclo-ligase: Gart (138943352).
3. 5'-Phosphoribosylglycinamide => 5'-Phosphoribosyl-N-formylglycinamide. 10-Formyltetrahydrofolate + 5'-Phosphoribosylglycinamide <=> Tetrahydrofolate + 5'-Phosphoribosyl-N-formylglycinamide (R04325, EC 2.1.2.2). Catalysed by phosphoribosylamine--glycine ligase / phosphoribosylglycinamide formyltransferase / phosphoribosylformylglycinamidine cyclo-ligase: Gart.
4. 5'-Phosphoribosyl-N-formylglycinamide => 2-(Formamido)-N1-(5'-phosphoribosyl)acetamidine. ATP + 5'-Phosphoribosyl-N-formylglycinamide + L-Glutamine + H2O <=> ADP + Orthophosphate + 2-(Formamido)-N1-(5'-phosphoribosyl)acetamidine + L-Glutamate (R04463, EC 6.3.5.3). Catalysed by phosphoribosylformylglycinamidine synthase: Pfas (138934748).
5. 2-(Formamido)-N1-(5'-phosphoribosyl)acetamidine => Aminoimidazole ribotide. ATP + 2-(Formamido)-N1-(5'-phosphoribosyl)acetamidine <=> ADP + Orthophosphate + Aminoimidazole ribotide (R04208, EC 6.3.3.1). Catalysed by phosphoribosylamine--glycine ligase / phosphoribosylglycinamide formyltransferase / phosphoribosylformylglycinamidine cyclo-ligase: Gart.
6. Aminoimidazole ribotide => 5-Carboxyamino-1-(5-phospho-D-ribosyl)imidazole. Reaction R07404. No gene is listed for this step.
7. 5-Carboxyamino-1-(5-phospho-D-ribosyl)imidazole <=> 1-(5-Phospho-D-ribosyl)-5-amino-4-imidazolecarboxylate. Reaction R07405. No gene is listed for this step.
  Alternative to steps 6-7: Aminoimidazole ribotide <=> 1-(5-Phospho-D-ribosyl)-5-amino-4-imidazolecarboxylate. 1-(5-Phospho-D-ribosyl)-5-amino-4-imidazolecarboxylate <=> Aminoimidazole ribotide + CO2 (R04209, EC 4.1.1.21). Catalysed by phosphoribosylaminoimidazole carboxylase / phosphoribosylaminoimidazole-succinocarboxamide synthase: Paics (138941710).
8. 1-(5-Phospho-D-ribosyl)-5-amino-4-imidazolecarboxylate <=> 1-(5'-Phosphoribosyl)-5-amino-4-(N-succinocarboxamide)-imidazole. ATP + 1-(5-Phospho-D-ribosyl)-5-amino-4-imidazolecarboxylate + L-Aspartate <=> ADP + Orthophosphate + 1-(5'-Phosphoribosyl)-5-amino-4-(N-succinocarboxamide)-imidazole (R04591, EC 6.3.2.6). Catalysed by phosphoribosylaminoimidazole carboxylase / phosphoribosylaminoimidazole-succinocarboxamide synthase: Paics.
9. 1-(5'-Phosphoribosyl)-5-amino-4-(N-succinocarboxamide)-imidazole <=> 1-(5'-Phosphoribosyl)-5-amino-4-imidazolecarboxamide. 1-(5'-Phosphoribosyl)-5-amino-4-(N-succinocarboxamide)-imidazole <=> Fumarate + 1-(5'-Phosphoribosyl)-5-amino-4-imidazolecarboxamide (R04559, EC 4.3.2.2). Catalysed by adenylosuccinate lyase: Adsl (138931789).
10. 1-(5'-Phosphoribosyl)-5-amino-4-imidazolecarboxamide => 1-(5'-Phosphoribosyl)-5-formamido-4-imidazolecarboxamide. 10-Formyltetrahydrofolate + 1-(5'-Phosphoribosyl)-5-amino-4-imidazolecarboxamide <=> Tetrahydrofolate + 1-(5'-Phosphoribosyl)-5-formamido-4-imidazolecarboxamide (R04560, EC 2.1.2.3). Catalysed by phosphoribosylaminoimidazolecarboxamide formyltransferase / IMP cyclohydrolase: 138941743.
11. 1-(5'-Phosphoribosyl)-5-formamido-4-imidazolecarboxamide <=> IMP. IMP + H2O <=> 1-(5'-Phosphoribosyl)-5-formamido-4-imidazolecarboxamide (R01127, EC 3.5.4.10). Catalysed by phosphoribosylaminoimidazolecarboxamide formyltransferase / IMP cyclohydrolase: 138941743.

## Adenine ribonucleotide degradation, AMP => Urate (module M00958, complete in this genome)
1. AMP => IMP. AMP + H2O <=> IMP + Ammonia (R00181, EC 3.5.4.6). Catalysed by AMP deaminase: Ampdeam (138937736).
2. IMP => Inosine. IMP + H2O <=> Inosine + Orthophosphate (R01126, EC 3.1.3.5). Catalysed by 5'-nucleotidase: Nt5b (138933645); 5'-nucleotidase: 138942233.
3. From the substrate of step 1: AMP => Adenosine. AMP + H2O <=> Adenosine + Orthophosphate (R00183, EC 3.1.3.5). Catalysed by 5'-nucleotidase: Nt5b; 5'-nucleotidase: 138942233.
4. Adenosine => Inosine. Adenosine + H2O <=> Inosine + Ammonia (R01560, EC 3.5.4.4). Catalysed by adenosine deaminase CECR1: 138932659.
5. Inosine <=> Hypoxanthine. Inosine + Orthophosphate <=> Hypoxanthine + alpha-D-Ribose 1-phosphate (R01863, EC 2.4.2.1). Catalysed by purine-nucleoside phosphorylase: 138931663.
6. Hypoxanthine => Xanthine. Hypoxanthine + NAD+ + H2O <=> Xanthine + NADH + H+ (R01768, EC 1.17.1.4). Catalysed by xanthine dehydrogenase/oxidase: 138931973, Ry (138942810). Alternatively: Hypoxanthine + Oxygen + H2O <=> Xanthine + Hydrogen peroxide (R01769, EC 1.17.3.2). Catalysed by xanthine dehydrogenase/oxidase: 138931973, Ry.
7. Xanthine => Urate. Xanthine + NAD+ + H2O <=> Urate + NADH + H+ (R02103, EC 1.17.1.4). Catalysed by xanthine dehydrogenase/oxidase: 138931973, Ry. Alternatively: Xanthine + H2O + Oxygen <=> Urate + Hydrogen peroxide (R02107, EC 1.17.3.2). Catalysed by xanthine dehydrogenase/oxidase: 138931973, Ry.

## Adenine ribonucleotide biosynthesis, IMP => ADP,ATP (module M00049, complete in this genome)
1. IMP => N6-(1,2-Dicarboxyethyl)-AMP. GTP + IMP + L-Aspartate <=> GDP + Orthophosphate + N6-(1,2-Dicarboxyethyl)-AMP (R01135, EC 6.3.4.4). Catalysed by adenylosuccinate synthase: Adss (138932946).
2. N6-(1,2-Dicarboxyethyl)-AMP => AMP. N6-(1,2-Dicarboxyethyl)-AMP <=> Fumarate + AMP (R01083, EC 4.3.2.2). Catalysed by adenylosuccinate lyase: Adsl.
3. AMP <=> ADP. ATP + AMP <=> 2 ADP (R00127, EC 2.7.4.3). Catalysed by adenylate kinase: Ak2 (138938251), Ak1 (138939210), 138942143; adenylate kinase: Ak6 (138939892). Alternatively: Nucleoside triphosphate + AMP <=> NDP + ADP (R00333, EC 2.7.4.10). Catalysed by nucleoside-triphosphate--adenylate kinase: Ak3 (138931728).
4. ADP <=> ATP. ATP + NDP <=> ADP + Nucleoside triphosphate (R00331, EC 2.7.4.6). Catalysed by nucleoside-diphosphate kinase: 138933271, Nmdyn-d7 (138937584), Awd (138941367).

## Guanine ribonucleotide biosynthesis, IMP => GDP,GTP (module M00050, complete in this genome)
1. IMP => Xanthosine 5'-phosphate. IMP + NAD+ + H2O <=> Xanthosine 5'-phosphate + NADH + H+ (R01130, EC 1.1.1.205). Catalysed by IMP dehydrogenase: Ras (138932421).
2. Xanthosine 5'-phosphate => GMP. ATP + Xanthosine 5'-phosphate + Ammonia <=> AMP + Diphosphate + GMP (R01230, EC 6.3.5.2). Catalysed by GMP synthase (glutamine-hydrolysing): Bur (138932019). Alternatively: ATP + Xanthosine 5'-phosphate + L-Glutamine + H2O <=> AMP + Diphosphate + GMP + L-Glutamate (R01231, EC 6.3.5.2). Catalysed by GMP synthase (glutamine-hydrolysing): Bur.
3. GMP <=> GDP. ATP + GMP <=> ADP + GDP (R00332, EC 2.7.4.8). Catalysed by guanylate kinase: 138932293.
4. GDP <=> GTP. ATP + GDP <=> ADP + GTP (R00330, EC 2.7.4.6). Catalysed by nucleoside-diphosphate kinase: 138933271, Nmdyn-d7, Awd.

## Guanine ribonucleotide degradation, GMP => Urate (module M00959, complete in this genome)
1. GMP => Guanosine. GMP + H2O <=> Guanosine + Orthophosphate (R01227, EC 3.1.3.5). Catalysed by 5'-nucleotidase: Nt5b; 5'-nucleotidase: 138942233.
2. Guanosine <=> Guanine. Guanosine + Orthophosphate <=> Guanine + alpha-D-Ribose 1-phosphate (R02147, EC 2.4.2.1). Catalysed by purine-nucleoside phosphorylase: 138931663.
3. Guanine => Xanthine. Guanine + H2O <=> Xanthine + Ammonia (R01676, EC 3.5.4.3). Catalysed by guanine deaminase: Dhpd (138938646).
4. Xanthine => Urate. Reaction R02103 (138931973, Ry), as in step 7 of module M00958. Alternatively: Reaction R02107 (138931973, Ry), as in step 7 of module M00958.

## Deoxyribonucleotide biosynthesis, ADP/GDP/CDP/UDP => dATP/dGTP/dCTP/dUTP (module M00053, complete in this genome)
1. ADP => dADP. dADP + Thioredoxin disulfide + H2O <=> Thioredoxin + ADP (R02017, EC 1.17.4.1). Catalysed by ribonucleoside-diphosphate reductase subunit M1: 138932152, 138937351, 138943375; ribonucleoside-diphosphate reductase subunit M2: Rnrs (138937498).
2. dADP <=> dATP. ATP + dADP <=> ADP + dATP (R01137, EC 2.7.4.6). Catalysed by nucleoside-diphosphate kinase: 138933271, Nmdyn-d7, Awd.
3. New starting compound: GDP => dGDP. dGDP + Thioredoxin disulfide + H2O <=> GDP + Thioredoxin (R02019, EC 1.17.4.1). Catalysed by ribonucleoside-diphosphate reductase subunit M1: 138932152, 138937351, 138943375; ribonucleoside-diphosphate reductase subunit M2: Rnrs.
4. dGDP <=> dGTP. ATP + dGDP <=> ADP + dGTP (R01857, EC 2.7.4.6). Catalysed by nucleoside-diphosphate kinase: 138933271, Nmdyn-d7, Awd.
5. New starting compound: CDP => dCDP. dCDP + Thioredoxin disulfide + H2O <=> Thioredoxin + CDP (R02024, EC 1.17.4.1). Catalysed by ribonucleoside-diphosphate reductase subunit M1: 138932152, 138937351, 138943375; ribonucleoside-diphosphate reductase subunit M2: Rnrs.
6. dCDP => dCTP. ATP + dCDP <=> ADP + dCTP (R02326, EC 2.7.4.6). Catalysed by nucleoside-diphosphate kinase: 138933271, Nmdyn-d7, Awd.
7. New starting compound: UDP => dUDP. dUDP + Thioredoxin disulfide + H2O <=> Thioredoxin + UDP (R02018, EC 1.17.4.1). Catalysed by ribonucleoside-diphosphate reductase subunit M1: 138932152, 138937351, 138943375; ribonucleoside-diphosphate reductase subunit M2: Rnrs.
8. dUDP => dUTP. ATP + dUDP <=> ADP + dUTP (R02331, EC 2.7.4.6). Catalysed by nucleoside-diphosphate kinase: 138933271, Nmdyn-d7, Awd.

## Purine degradation, xanthine => urea (module M00546, partly present)
1. Xanthine => Urate. Reaction R02103 (138931973, Ry), as in step 7 of module M00958. Alternatively: Reaction R02107 (138931973, Ry), as in step 7 of module M00958.
2. Urate => 5-Hydroxyisourate. Urate + Oxygen + H2O <=> 5-Hydroxyisourate + Hydrogen peroxide (R02106, EC 1.7.3.3). Catalysed by urate oxidase: 138933713.
3. 5-Hydroxyisourate => 5-Hydroxy-2-oxo-4-ureido-2,5-dihydro-1H-imidazole-5-carboxylate. 5-Hydroxyisourate + H2O <=> 5-Hydroxy-2-oxo-4-ureido-2,5-dihydro-1H-imidazole-5-carboxylate (R06601, EC 3.5.2.17). Catalysed by 5-hydroxyisourate hydrolase: 138939434.
4. 5-Hydroxy-2-oxo-4-ureido-2,5-dihydro-1H-imidazole-5-carboxylate => (S)-Allantoin. Reaction R06604. No gene is listed for this step.
5. (S)-Allantoin <=> Allantoate. (S)-Allantoin + H2O <=> Allantoate (R02425, EC 3.5.2.5). Catalysed by allantoinase: 138940370.
6. Allantoate <=> Urea. Reaction R02422. No gene is listed for this step.

## Further reactions
  D-Ribose 5-phosphate => 5-Phospho-alpha-D-ribose 1-diphosphate. ATP + D-Ribose 5-phosphate <=> AMP + 5-Phospho-alpha-D-ribose 1-diphosphate (R01049, EC 2.7.6.1). Catalysed by ribose-phosphate pyrophosphokinase: Prps (138939653).
  1-(5'-Phosphoribosyl)-5-amino-4-imidazolecarboxamide <=> 5-Amino-4-imidazolecarboxyamide. 1-(5'-Phosphoribosyl)-5-amino-4-imidazolecarboxamide + Diphosphate <=> 5-Amino-4-imidazolecarboxyamide + 5-Phospho-alpha-D-ribose 1-diphosphate (R04378, EC 2.4.2.7). Catalysed by adenine phosphoribosyltransferase: Aprt (138939405).
  Adenine <=> Deoxyadenosine. Deoxyadenosine + Orthophosphate <=> Adenine + 2-Deoxy-D-ribose 1-phosphate (R02557, EC 2.4.2.1). Catalysed by purine-nucleoside phosphorylase: 138931663.
  Deoxyadenosine => dAMP. ATP + Deoxyadenosine <=> ADP + dAMP (R02089, EC 2.7.1.145). Catalysed by deoxynucleoside kinase: 138932778, Dnk (138940873).
  dAMP <=> dADP. ATP + dAMP <=> ADP + dADP (R01547, EC 2.7.4.3). Catalysed by adenylate kinase: Ak2, Ak1, 138942143; adenylate kinase: Ak6.
  dAMP <=> Deoxyadenosine. dAMP + H2O <=> Deoxyadenosine + Orthophosphate (R02088, EC 3.1.3.5). Catalysed by 5'-nucleotidase: Nt5b; 5'-nucleotidase: 138942233.
  Deoxyadenosine => Deoxyinosine. Deoxyadenosine + H2O <=> Deoxyinosine + Ammonia (R02556, EC 3.5.4.4). Catalysed by adenosine deaminase CECR1: 138932659.
  Deoxyinosine <=> Hypoxanthine. Deoxyinosine + Orthophosphate <=> Hypoxanthine + 2-Deoxy-D-ribose 1-phosphate (R02748, EC 2.4.2.1). Catalysed by purine-nucleoside phosphorylase: 138931663.
  Adenine => 8-Hydroxyadenine. Adenine + NAD+ + H2O <=> 8-Hydroxyadenine + NADH + H+ (R12987, EC 1.17.1.4). Catalysed by xanthine dehydrogenase/oxidase: 138931973, Ry.
  8-Hydroxyadenine => 2,8-Dihydroxyadenine. 8-Hydroxyadenine + NAD+ + H2O <=> 2,8-Dihydroxyadenine + NADH + H+ (R12988, EC 1.17.1.4). Catalysed by xanthine dehydrogenase/oxidase: 138931973, Ry.
  8-Hydroxyadenine => 2,8-Dihydroxyadenine. 8-Hydroxyadenine + H2O + Oxygen <=> 2,8-Dihydroxyadenine + Hydrogen peroxide (R12990, EC 1.17.3.2). Catalysed by xanthine dehydrogenase/oxidase: 138931973, Ry.
  Adenine => 8-Hydroxyadenine. Adenine + H2O + Oxygen <=> 8-Hydroxyadenine + Hydrogen peroxide (R12989, EC 1.17.3.2). Catalysed by xanthine dehydrogenase/oxidase: 138931973, Ry.
  AMP <=> Adenine. AMP + Diphosphate <=> Adenine + 5-Phospho-alpha-D-ribose 1-diphosphate (R00190, EC 2.4.2.7). Catalysed by adenine phosphoribosyltransferase: Aprt.
  Adenosine <=> AMP. ATP + Adenosine <=> ADP + AMP (R00185, EC 2.7.1.20). Catalysed by adenosine kinase: 138940474, Adk2 (138941386).
  Adenosine <=> Adenine. Adenosine + Orthophosphate <=> Adenine + alpha-D-Ribose 1-phosphate (R01561, EC 2.4.2.1). Catalysed by purine-nucleoside phosphorylase: 138931663.
  Xanthosine 5'-phosphate => Xanthosine. Xanthosine 5'-phosphate + H2O <=> Xanthosine + Orthophosphate (R02719, EC 3.1.3.5). Catalysed by 5'-nucleotidase: Nt5b; 5'-nucleotidase: 138942233.
  Xanthosine <=> Xanthine. Xanthosine + Orthophosphate <=> Xanthine + alpha-D-Ribose 1-phosphate (R02297, EC 2.4.2.1). Catalysed by purine-nucleoside phosphorylase: 138931663.
  P1,P4-Bis(5'-adenosyl)tetraphosphate => ATP. P1,P4-Bis(5'-adenosyl)tetraphosphate + H2O <=> ATP + AMP (R00184, EC 3.6.1.17). Catalysed by bis(5'-nucleosidyl)-tetraphosphatase: Apf (138940117).
  ATP => ADP. ATP + H2O <=> ADP + Orthophosphate (R00086, EC 3.6.1.15). Catalysed by nucleoside-triphosphatase: 138935998.
  ATP => 3',5'-Cyclic AMP. ATP <=> 3',5'-Cyclic AMP + Diphosphate (R00089, EC 4.6.1.1). Catalysed by adenylate cyclase: Acxd (138932500); adenylate cyclase 2: Adcy2 (138937686); adenylate cyclase 3: Ac3 (138934020); adenylate cyclase 5: 138936620; adenylate cyclase 8: Adcy8 (138931614); adenylate cyclase 9: Ac13e (138934436); adenylate cyclase 10: 138939048.
  3',5'-Cyclic AMP => AMP. 3',5'-Cyclic AMP + H2O <=> AMP (R00191, EC 3.1.4.17, 3.1.4.53). Catalysed by cAMP-specific phosphodiesterase 4: Dnc (138933903), 138939671; dual 3',5'-cyclic-AMP and -GMP phosphodiesterase 11: 138943615; calcium/calmodulin-dependent 3',5'-cyclic nucleotide phosphodiesterase: 138934473; cGMP-dependent 3',5'-cyclic phosphodiesterase: 138940470; high affinity cAMP-specific and IBMX-insensitive 3',5'-cyclic phosphodiesterase 8: Pde8 (138937275).
  GMP => IMP. IMP + Ammonia + NADP+ <=> GMP + NADPH + H+ (R01134, EC 1.7.1.7). Catalysed by GMP reductase: 138938421.
  GDP => GMP. GDP + H2O <=> GMP + Orthophosphate (R00328, EC 3.6.1.6). Catalysed by ectonucleoside triphosphate diphosphohydrolase 5/6: Ntpase (138936226); soluble calcium-activated nucleotidase 1: 138937541.
  dGTP => dGMP. dGTP + H2O <=> dGMP + Diphosphate (R01855, EC 3.6.1.-). Catalysed by XTP/dITP diphosphohydrolase: 138942599.
  dGMP <=> Deoxyguanosine. dGMP + H2O <=> Deoxyguanosine + Orthophosphate (R01968, EC 3.1.3.5). Catalysed by 5'-nucleotidase: Nt5b; 5'-nucleotidase: 138942233.
  Deoxyguanosine <=> dGMP. ATP + Deoxyguanosine <=> ADP + dGMP (R01967, EC 2.7.1.145). Catalysed by deoxynucleoside kinase: 138932778, Dnk.
  dGMP <=> dGDP. ATP + dGMP <=> ADP + dGDP (R02090, EC 2.7.4.8). Catalysed by guanylate kinase: 138932293.
  N6-Succino-2-amino-2'-deoxyadenylate => dZMP. N6-Succino-2-amino-2'-deoxyadenylate <=> dZMP + Fumarate (R12851, EC 4.3.2.2). Catalysed by adenylosuccinate lyase: Adsl.
  dZMP => dZDP. dZMP + ATP <=> dZDP + ADP (R12852, EC 2.7.4.8). Catalysed by guanylate kinase: 138932293.
  dZDP => dZTP. dZDP + ATP <=> dZTP + ADP (R12853, EC 2.7.4.6). Catalysed by nucleoside-diphosphate kinase: 138933271, Nmdyn-d7, Awd.
  Deoxyguanosine <=> Guanine. Deoxyguanosine + Orthophosphate <=> Guanine + 2-Deoxy-D-ribose 1-phosphate (R01969, EC 2.4.2.1). Catalysed by purine-nucleoside phosphorylase: 138931663.
  Guanosine 3'-diphosphate 5'-triphosphate <=> Guanosine 3',5'-bis(diphosphate). Guanosine 3'-diphosphate 5'-triphosphate + H2O <=> Guanosine 3',5'-bis(diphosphate) + Orthophosphate (R03409, EC 3.6.1.11). Catalysed by exopolyphosphatase: 138938756.
  Guanosine 3',5'-bis(diphosphate) <=> GDP. Guanosine 3',5'-bis(diphosphate) + H2O <=> GDP + Diphosphate (R00336, EC 3.1.7.2). Catalysed by guanosine-3',5'-bis(diphosphate) 3'-pyrophosphohydrolase: Mesh1 (138932667).
  GTP => 3',5'-Cyclic GMP. GTP <=> 3',5'-Cyclic GMP + Diphosphate (R00434, EC 4.6.1.1, 4.6.1.2). Catalysed by adenylate cyclase: Acxd; guanylate cyclase, other: Gyc88e (138931995), 138934207, 138935505; adenylate cyclase 2: Adcy2; adenylate cyclase 3: Ac3; adenylate cyclase 5: 138936620; adenylate cyclase 8: Adcy8; adenylate cyclase 9: Ac13e; adenylate cyclase 10: 138939048; guanylate cyclase soluble subunit alpha: Gycalpha99b (138942041); guanylate cyclase soluble subunit beta: Gycbeta100b (138941973); guanylate cyclase 2F: 138933154; atrial natriuretic peptide receptor 1: 138934454, 138935215.
  3',5'-Cyclic GMP => GMP. 3',5'-Cyclic GMP + H2O <=> GMP (R01234, EC 3.1.4.17, 3.1.4.35). Catalysed by dual 3',5'-cyclic-AMP and -GMP phosphodiesterase 11: 138943615; calcium/calmodulin-dependent 3',5'-cyclic nucleotide phosphodiesterase: 138934473; retinal rod rhodopsin-sensitive cGMP 3',5'-cyclic phosphodiesterase subunit delta: Prbp (138938462); high affinity cGMP-specific 3',5'-cyclic phosphodiesterase 9: Pde9 (138939054); cGMP-specific 3',5'-cyclic phosphodiesterase, invertebrate: Pde6 (138934580); cGMP-dependent 3',5'-cyclic phosphodiesterase: 138940470.
  GTP => P1,P4-Bis(5'-guanosyl) tetraphosphate. P1,P4-Bis(5'-guanosyl) tetraphosphate + H2O <=> GTP + GMP (R01232, EC 3.6.1.17). Catalysed by bis(5'-nucleosidyl)-tetraphosphatase: Apf.
  IDP <=> ITP. ATP + IDP <=> ADP + ITP (R00722, EC 2.7.4.6). Catalysed by nucleoside-diphosphate kinase: 138933271, Nmdyn-d7, Awd.
  ITP => IMP. ITP + H2O <=> IMP + Diphosphate (R00720, EC 3.6.1.66). Catalysed by XTP/dITP diphosphohydrolase: 138942599.
  IDP => IMP. IDP + H2O <=> IMP + Orthophosphate (R00961, EC 3.6.1.6). Catalysed by ectonucleoside triphosphate diphosphohydrolase 5/6: Ntpase; soluble calcium-activated nucleotidase 1: 138937541.
  ADP-ribose => D-Ribose 5-phosphate. ADP-ribose + H2O <=> AMP + D-Ribose 5-phosphate (R01054, EC 3.6.1.13). Catalysed by ADP-ribose diphosphatase: 138940192.
  alpha-D-Ribose 1-phosphate <=> D-Ribose 5-phosphate (R01057, EC 5.4.2.2, 5.4.2.7). Catalysed by phosphoglucomutase: Pgm1 (138934559); phosphoglucomutase / phosphopentomutase: Pgm2a (138934513).
  P1,P4-Bis(5'-xanthosyl) tetraphosphate => XTP. P1,P4-Bis(5'-xanthosyl) tetraphosphate + H2O <=> XTP + Xanthosine 5'-phosphate (R02805, EC 3.6.1.17). Catalysed by bis(5'-nucleosidyl)-tetraphosphatase: Apf.
  XTP => Xanthosine 5'-phosphate. XTP + H2O <=> Xanthosine 5'-phosphate + Diphosphate (R02720, EC 3.6.1.66). Catalysed by XTP/dITP diphosphohydrolase: 138942599.
  dIDP <=> dITP. ATP + dIDP <=> ADP + dITP (R03530, EC 2.7.4.6). Catalysed by nucleoside-diphosphate kinase: 138933271, Nmdyn-d7, Awd.
  dITP => 2'-Deoxyinosine 5'-phosphate. dITP + H2O <=> 2'-Deoxyinosine 5'-phosphate + Diphosphate (R03531, EC 3.6.1.66). Catalysed by XTP/dITP diphosphohydrolase: 138942599.
  Sulfate => Adenylyl sulfate. ATP + Sulfate <=> Diphosphate + Adenylyl sulfate (R00529, EC 2.7.7.4). Catalysed by 3'-phosphoadenosine 5'-phosphosulfate synthase: Papss (138932889), 138937201.
  Adenylyl sulfate => 3'-Phosphoadenylyl sulfate. ATP + Adenylyl sulfate <=> ADP + 3'-Phosphoadenylyl sulfate (R00509, EC 2.7.1.25). Catalysed by 3'-phosphoadenosine 5'-phosphosulfate synthase: Papss, 138937201.

## Modules complete in this genome
  De novo purine biosynthesis, PRPP + glutamine => IMP (M00048)
  Adenine ribonucleotide biosynthesis, IMP => ADP,ATP (M00049)
  Guanine ribonucleotide biosynthesis, IMP => GDP,GTP (M00050)
  Deoxyribonucleotide biosynthesis, ADP/GDP/CDP/UDP => dATP/dGTP/dCTP/dUTP (M00053)
  PRPP biosynthesis, ribose-5P => PRPP (M00005)
  Guanine ribonucleotide degradation, GMP => Urate (M00959)
  Adenine ribonucleotide degradation, AMP => Urate (M00958)
